A KEGG organism pathway
Organism: Delftia sp. Cs1-4 (Prokaryotes > Bacteria > Betaproteobacteria > Delftia)
Genes are placed on KEGG's reference pathway by orthology. The organism may not use every step.

## Reaction sequence 1
1) Pimeloyl-[acyl-carrier protein] => 8-Amino-7-oxononanoate. Pimeloyl-[acyl-carrier protein] + L-Alanine <=> 8-Amino-7-oxononanoate + Acyl-carrier protein + CO2 (R10124, EC 2.3.1.47). Catalysed by 8-amino-7-oxononanoate synthase: DelCs14_4808.
2) New starting compound: Pimeloyl-CoA => 8-Amino-7-oxononanoate. Pimeloyl-CoA + L-Alanine <=> 8-Amino-7-oxononanoate + CoA + CO2 (R03210, EC 2.3.1.47). Catalysed by 8-amino-7-oxononanoate synthase: DelCs14_4808.
3) 8-Amino-7-oxononanoate => 7,8-Diaminononanoate. S-Adenosyl-L-methionine + 8-Amino-7-oxononanoate <=> S-Adenosyl-4-methylthio-2-oxobutanoate + 7,8-Diaminononanoate (R03231, EC 2.6.1.62). Catalysed by adenosylmethionine---8-amino-7-oxononanoate aminotransferase: DelCs14_4806.
4) 7,8-Diaminononanoate => Dethiobiotin. ATP + 7,8-Diaminononanoate + CO2 <=> ADP + Orthophosphate + Dethiobiotin (R03182, EC 6.3.3.3). Catalysed by dethiobiotin synthetase: DelCs14_4807.
5) Dethiobiotin => Biotin. Dethiobiotin + Sulfur donor + 2 S-Adenosyl-L-methionine + 2 e- + 2 H+ <=> Biotin + 2 L-Methionine + 2 5'-Deoxyadenosine (R01078, EC 2.8.1.6). Catalysed by biotin synthase: DelCs14_3043.

## Reaction sequence 2 (genes listed for only part of it)
1) Malonyl-[acyl-carrier protein] => Malonyl-[acp] methyl ester. S-Adenosyl-L-methionine + Malonyl-[acyl-carrier protein] <=> S-Adenosyl-L-homocysteine + Malonyl-[acp] methyl ester (R09543, EC 2.1.1.197). Catalysed by malonyl-CoA O-methyltransferase: DelCs14_4904.
2) Malonyl-[acp] methyl ester => 3-Ketoglutaryl-[acp] methyl ester. Malonyl-[acp] methyl ester + Malonyl-[acyl-carrier protein] <=> 3-Ketoglutaryl-[acp] methyl ester + CO2 + Acyl-carrier protein (R10115, EC 2.3.1.179, 2.3.1.41). Catalysed by 3-oxoacyl-[acyl-carrier-protein] synthase I: DelCs14_5243; 3-oxoacyl-[acyl-carrier-protein] synthase II: DelCs14_0923, DelCs14_1346.
3) 3-Ketoglutaryl-[acp] methyl ester => 3-Hydroxyglutaryl-[acp] methyl ester. 3-Ketoglutaryl-[acp] methyl ester + NADPH + H+ <=> 3-Hydroxyglutaryl-[acp] methyl ester + NADP+ (R10116, EC 1.1.1.100). Catalysed by 3-oxoacyl-[acyl-carrier protein] reductase: DelCs14_1050, DelCs14_1219, DelCs14_1344, DelCs14_1967, DelCs14_2294, DelCs14_4362, DelCs14_4599.
4) 3-Hydroxyglutaryl-[acp] methyl ester => Enoylglutaryl-[acp] methyl ester. 3-Hydroxyglutaryl-[acp] methyl ester <=> Enoylglutaryl-[acp] methyl ester + H2O (R10117, EC 4.2.1.59). Catalysed by 3-hydroxyacyl-[acyl-carrier-protein] dehydratase: DelCs14_1914.
5) Enoylglutaryl-[acp] methyl ester => Glutaryl-[acp] methyl ester. Enoylglutaryl-[acp] methyl ester + NADPH + H+ <=> Glutaryl-[acp] methyl ester + NADP+ (R10118, EC 1.3.1.10). Catalysed by enoyl-[acyl-carrier protein] reductase I: DelCs14_3769, DelCs14_5775.
6) Glutaryl-[acp] methyl ester => 3-Ketopimeloyl-[acp] methyl ester. Glutaryl-[acp] methyl ester + Malonyl-[acyl-carrier protein] <=> 3-Ketopimeloyl-[acp] methyl ester + CO2 + Acyl-carrier protein (R10119, EC 2.3.1.179, 2.3.1.41). Catalysed by 3-oxoacyl-[acyl-carrier-protein] synthase I: DelCs14_5243; 3-oxoacyl-[acyl-carrier-protein] synthase II: DelCs14_0923, DelCs14_1346.
7) 3-Ketopimeloyl-[acp] methyl ester => 3-Hydroxypimeloyl-[acp] methyl ester. 3-Ketopimeloyl-[acp] methyl ester + NADPH + H+ <=> 3-Hydroxypimeloyl-[acp] methyl ester + NADP+ (R10120, EC 1.1.1.100). Catalysed by 3-oxoacyl-[acyl-carrier protein] reductase: DelCs14_1050, DelCs14_1219, DelCs14_1344, DelCs14_1967, DelCs14_2294, DelCs14_4362, DelCs14_4599.
8) 3-Hydroxypimeloyl-[acp] methyl ester => Enoylpimeloyl-[acp] methyl ester. 3-Hydroxypimeloyl-[acp] methyl ester <=> Enoylpimeloyl-[acp] methyl ester + H2O (R10121, EC 4.2.1.59). Catalysed by 3-hydroxyacyl-[acyl-carrier-protein] dehydratase: DelCs14_1914.
9) Enoylpimeloyl-[acp] methyl ester => Pimeloyl-[acyl-carrier protein] methyl ester. Enoylpimeloyl-[acp] methyl ester + NADPH + H+ <=> Pimeloyl-[acyl-carrier protein] methyl ester + NADP+ (R10122, EC 1.3.1.10). Catalysed by enoyl-[acyl-carrier protein] reductase I: DelCs14_3769, DelCs14_5775.
10) Pimeloyl-[acyl-carrier protein] methyl ester => Pimeloyl-[acyl-carrier protein]. Reaction R09725. No gene is listed for this step.

## Further reactions
* 8-Amino-7-(carboxyamino)nonanoate => Dethiobiotin. 8-Amino-7-(carboxyamino)nonanoate + ATP <=> Dethiobiotin + ADP + Orthophosphate (R12934, EC 6.3.3.3). Catalysed by dethiobiotin synthetase: DelCs14_4807.
* Biotin => Biotinyl-5'-AMP. ATP + Biotin <=> Diphosphate + Biotinyl-5'-AMP (R01074, EC 6.3.4.15). Catalysed by BirA family transcriptional regulator, biotin operon repressor / biotin---[acetyl-CoA-carboxylase] ligase: DelCs14_5644.
* Biotinyl-5'-AMP => Holo-[carboxylase]. Biotinyl-5'-AMP + Apo-[carboxylase] <=> AMP + Holo-[carboxylase] (R05145, EC 6.3.4.15). Catalysed by BirA family transcriptional regulator, biotin operon repressor / biotin---[acetyl-CoA-carboxylase] ligase: DelCs14_5644.

Name of this pathway: Biotin metabolism - Delftia sp. Cs1-4
KEGG pathway del00780
Class: Metabolism > Metabolism of cofactors and vitamins

Biotin (vitamin H or vitamin B7) is the essential cofactor of biotin-dependent carboxylases, such as pyruvate carboxylase and acetyl-CoA carboxylase. Mammals cannot synthesize biotin, while in bacteria, fungi, and plants it is synthesized from pimelate thioester through different pathways. In E. coli and many organisms, pimelate thioester is derived from malonyl-ACP. The pathway starts with the methylation to malonyl-ACP methyl ester, followed by the fatty acid chain elongation cycle to form pimeloyl-ACP methyl ester, which is then demethylated to form pimeloyl-ACP. Pimeloyl-ACP is converted to biotin through the final four steps in the biotin bicyclic ring assembly, which are conserved among biotin-producing organisms. In B. subtilis, biotin is derived from pimeloyl-ACP formed by oxidative cleavage of long-chain acyl-ACPs. Some bacteria synthesize biotin from pimeloyl-CoA derived from pimelate. Biotin is covalently attached to biotin-dependent carboxylase by biotin protein ligase, also known as holocarboxylase synthase in mammals, to form an active holocarboxylase. After degradation of the biotinylated carboxylase into biocytin, it is further degraded by biotinidase to release free biotin, which is recycled in holocarboxylase synthesis. Biotin is catabolized by beta-oxidation of the valeric acid side chain or oxidation of sulfur in the heterocyclic ring.

## Modules complete in this genome
* Biotin biosynthesis, pimeloyl-ACP/CoA => biotin (M00123)
